Organism: Emticicia agri. Proteins placed by automatic annotation (unreviewed entries).

Member: tRNA-guanosine(34) preQ1 transglycosylase (EC 2.4.2.29). Genes: tgt (EWM59_24545, A0A4Q5LTP9)
  7-aminomethyl-7-carbaguanine + guanosine(34) in tRNA = 7-aminomethyl-7-carbaguanosine(34) in tRNA + guanine [RHEA:24104]
Member: S-adenosylmethionine:tRNA ribosyltransferase-isomerase (EC 2.4.99.17). Genes: queA (EWM59_07775, A0A4Q5M254), queA (EWM59_00915, A0A4Q5M5Y1)
  7-aminomethyl-7-carbaguanosine(34) in tRNA + S-adenosyl-L-methionine = epoxyqueuosine(34) in tRNA + adenine + L-methionine + 2 H(+) [RHEA:32155]
Member: epoxyqueuosine reductase (EC 1.17.99.6). Genes: queG (EWM59_07235, A0A4Q5M2N7)
  epoxyqueuosine(34) in tRNA + AH2 = queuosine(34) in tRNA + A + H2O [RHEA:32159]

Pathway: tRNA-queuosine biosynthesis (trna modification) in Emticicia agri.
